Pathway: Ascorbate and aldarate metabolism - Acinetobacter soli
KEGG pathway asol00053
Organism: Acinetobacter soli (Prokaryotes > Bacteria > other Gammaproteobacteria > Acinetobacter)
Projected from a reference pathway through KEGG orthologs, so not all of it need apply to this organism.
Class: Metabolism > Carbohydrate metabolism

Reactions:
- UDP-glucose => UDP-glucuronate. UDP-glucose + H2O + 2 NAD+ <=> UDP-glucuronate + 2 NADH + 2 H+ (R00286, EC 1.1.1.22). Catalysed by UDPglucose 6-dehydrogenase: BEN76_13540, BEN76_13660.
- D-Glucuronolactone <=> D-Glucarate. D-Glucuronolactone + NAD+ + 2 H2O <=> D-Glucarate + NADH + H+ (R02957, EC 1.2.1.3). Catalysed by aldehyde dehydrogenase (NAD+): BEN76_08970.
- D-Glucarate <=> 5-Dehydro-4-deoxy-D-glucarate. D-Glucarate <=> 5-Dehydro-4-deoxy-D-glucarate + H2O (R02752, EC 4.2.1.40). Catalysed by glucarate dehydratase: BEN76_05085.
- 5-Dehydro-4-deoxy-D-glucarate <=> 2,5-Dioxopentanoate. 5-Dehydro-4-deoxy-D-glucarate <=> 2,5-Dioxopentanoate + H2O + CO2 (R02279, EC 4.2.1.41). Catalysed by 5-dehydro-4-deoxyglucarate dehydratase: BEN76_05090.
- 2,5-Dioxopentanoate <=> 2-Oxoglutarate. 2,5-Dioxopentanoate + NADP+ + H2O <=> 2-Oxoglutarate + NADPH + H+ (R00264, EC 1.2.1.26, 1.2.1.3). Catalysed by aldehyde dehydrogenase (NAD+): BEN76_08970; 2,5-dioxopentanoate dehydrogenase: BEN76_05095.
- D-Glucarate <=> 2-Dehydro-3-deoxy-D-glucarate. D-Glucarate <=> 2-Dehydro-3-deoxy-D-glucarate + H2O (R08056, EC 4.2.1.40). Catalysed by glucarate dehydratase: BEN76_05085.
- D-Galactarate <=> 5-Dehydro-4-deoxy-D-glucarate. D-Galactarate <=> 5-Dehydro-4-deoxy-D-glucarate + H2O (R05608, EC 4.2.1.42). Catalysed by galactarate dehydratase: BEN76_05075.
